Alanine and Aspartate Metabolism in Sphingobium baderi DE 13
Subsystem of EMBL GEMs Sphingobium baderi DE 13, a genome-scale metabolic model of Sphingobium baderi DE 13. It holds 6 reactions and 8 genes.
The model file names no subsystems; reactions are grouped by the subsystem or pathway that their identifiers have in BiGG, VMH, KEGG or MetaCyc, so a group may be only a fragment of its pathway.

reaction | equation | compartment | EC | gene rule | PMID
ALAR: Alanine racemase | L-Alanine <=> D-Alanine | cytosol | 5.1.1.1 | WP_062065389.1 | -
ALATA_L: L-alanine transaminase | 2-Oxoglutarate + L-Alanine <=> L-Glutamate + Pyruvate | cytosol | 2.6.1.2 | WP_062063154.1 | -
ASPTA: Aspartate transaminase | 2-Oxoglutarate + L-Aspartate <=> L-Glutamate + Oxaloacetate | cytosol | 2.6.1.1 | WP_062060636.1 or WP_062064750.1 or WP_062068041.1 | -
ASNN: L-asparaginase | L-Asparagine + H2O => L-Aspartate + Ammonium | cytosol | 3.5.1.38 | WP_062067534.1 | -
ASNS1: Asparagine synthase (glutamine-hydrolysing) | L-Aspartate + ATP + L-Glutamine + H2O => AMP + L-Asparagine + L-Glutamate + H+ + Diphosphate | cytosol | 6.3.5.4 | WP_062062982.1 | -
ASPO1: L-aspartate oxidase | L-Aspartate + H2O + O2 => Hydrogen peroxide + Ammonium + Oxaloacetate | cytosol | 1.4.3.2 | WP_062068087.1 | -

Genes: WP_062065389.1, WP_062063154.1, WP_062067534.1, WP_062062982.1, WP_062068087.1, WP_062060636.1, WP_062064750.1, WP_062068041.1